A KEGG organism pathway
Organism: Oleispira antarctica (Prokaryotes > Bacteria > other Gammaproteobacteria > Oleispira)
Genes are placed on KEGG's reference pathway by orthology. The organism may not use every step.

[Genes]
- fliE (OLEAN_C12120): Flagellar hook-basal body complex protein FliE [K02408]
- fliF (OLEAN_C12130): Flagellar M-ring protein [K02409]
- OLEAN_C05060: FliG-like protein [K02410]
- fliG (OLEAN_C12140): Flagellar motor switch protein G [K02410]
- fliH (OLEAN_C12150): Flagellar assembly protein [K02411]
- fliI (OLEAN_C12160): Flagellum-specific ATP synthase/H+-transporting two-sector ATPase [K02412; EC 7.4.2.8]
- fliJ (OLEAN_C12170): Flagellar biosynthesis chaperone [K02413]
- fliK (OLEAN_C12290): putative flagellar hook-length control protein [K02414]
- fliL (OLEAN_C12300): Flagellar basal body-associated protein FliL [K02415]
- fliL (OLEAN_C36600): Flagellar basal body-associated protein FliL family [K02415]
- fliM (OLEAN_C12310): Flagellar motor switch protein FliM [K02416]
- fliN (OLEAN_C12320): Flagellar motor switch protein FliN [K02417]
- fliO (OLEAN_C12330): Flagellar biogenesis protein [K02418]
- fliP (OLEAN_C12340): Flagellar biosynthesis protein [K02419]
- fliQ (OLEAN_C12350): Flagellar biosynthesis protein FliQ [K02420]
- fliR (OLEAN_C12360): Flagellar biosynthesis protein FliR [K02421]
- flhA (OLEAN_C12380): Flagellar biosynthesis protein [K02400]
- flhB (OLEAN_C12370): Flagellar biosynthesis protein FlhB [K02401]
- flgA (OLEAN_C11880): putative flagellar basal body P-ring biosynthesis protein [K02386]
- flgB (OLEAN_C11910): Flagellar basal-body rod protein [K02387]
- flgC (OLEAN_C11920): Flagellar basal-body rod protein [K02388]
- flgD (OLEAN_C11930): Flagellar hook capping protein [K02389]
- flgE (OLEAN_C11940): Flagellar hook protein [K02390]
- flgF (OLEAN_C11950): Flagellar basal-body rod protein [K02391]
- flgG (OLEAN_C11960): Flagellar basal-body rod protein [K02392]
- flgH (OLEAN_C11970): Flagellar basal body L-ring protein [K02393]
- flgI (OLEAN_C11980): Flagellar basal-body P-ring protein [K02394]
- flgJ (OLEAN_C12000): Flagellar rod assembly protein/muramidase [K02395]
- flgK (OLEAN_C12010): Flagellar hook-associated protein [K02396]
- flgL (OLEAN_C12020): Flagellar hook-associated protein [K02397]
- OLEAN_C08990: conserved hypothetical protein [K09860]
- OLEAN_C12790: Outer membrane protein [K21218]
- OLEAN_C03480: Flagellin [K02406]
- OLEAN_C12030: Flagellin-like protein [K02406]
- fliS (OLEAN_C12070): Flagellar protein FliS [K02422]
- motA (OLEAN_C05070): Flagellar MotA protein [K02556]
- OLEAN_C12460: Flagellar motor protein [K02556]
- motA (OLEAN_C35090): Flagellar motor protein MotA [K02556]
- pomA (OLEAN_C36090): Flagellar protein PomA, sodium-dependent motor [K02556]
- motB (OLEAN_C05080): Flagellar MotB protein [K02557]
- OLEAN_C12470: Flagellar motor protein of OmpA/MotB domain [K02557]
- motB (OLEAN_C35080): Flagellar motor protein MotB [K02557]
- pomB (OLEAN_C36100): Flagellar sodium-dependent motor protein PomB [K02557]
- flgM (OLEAN_C11870): Negative regulator of flagellin synthesis (Anti-sigma28 factor) [K02398]
- OLEAN_C11860: Putative flagellar synthesis protein [K02399]
- rpoD (OLEAN_C08890): RNA polymerase sigma-70 factor [K03086]
- rpoD (OLEAN_C27610): RNA polymerase sigma-A factor [K03086]
- fleQ (OLEAN_C12080): Transcriptional flagellar regulator [K10941]
- rpoN (OLEAN_C04430): RNA polymerase, sigma 54 subunit, RpoN [K03092]
- fleR (OLEAN_C12100): Sigma-54 dependent DNA-binding response regulator [K10943]
- fliA (OLEAN_C12410): RNA polymerase sigma factor for flagellar operon [K02405]

This pathway is Flagellar assembly - Oleispira antarctica.
KEGG pathway oai02040
Class: Cellular Processes > Cell motility
